Arginine and proline metabolism in Arthrobacter sp. FB24
Subsystem of KBase model GCF_000196235.1, a genome-scale metabolic model of Arthrobacter sp. FB24. It holds 22 reactions and 26 genes.
The model file names no subsystems; reactions are grouped by the subsystem or pathway that their identifiers have in BiGG, VMH, KEGG or MetaCyc, so a group may be only a fragment of its pathway.

- 2-Oxoglutarate + N-Acetylornithine ⇌ L-Glutamate + 2-Acetamido-5-oxopentanoate in the cytosol. N2-Acetyl-L-ornithine:2-oxoglutarate aminotransferase (EC 2.6.1.11), encoded by ARTH_RS07605.
- ATP + L-Glutamate ⇌ ADP + L-Glutamyl 5-phosphate in the cytosol. ATP:L-glutamate 5-phosphotransferase (EC 2.7.2.11), encoded by ARTH_RS12085.
- NADPH + H+ + L-Glutamyl 5-phosphate → NADP + Phosphate + L-Glutamate5-semialdehyde in the cytosol. L-glutamate-5-semialdehyde:NADP+ 5-oxidoreductase (phosphorylating) (EC 1.2.1.41), encoded by ARTH_RS12080.
- L-Glutamate5-semialdehyde → H2O + H+ + 1-Pyrroline-5-carboxylate in the cytosol. L-glutamate 5-semialdehyde dehydratase (spontaneous), no gene assigned.
- FAD + L-Proline ⇌ FADH2 + 1-Pyrroline-5-carboxylate in the cytosol. Proline dehydrogenase (EC 1.5.99.8), encoded by ARTH_RS19675.
- NADP + L-Proline ⇌ NADPH + 2 H+ + 1-Pyrroline-5-carboxylate in the cytosol. L-Proline:NADP+ 5-oxidoreductase (EC 1.5.1.2), encoded by ARTH_RS16975.
- NAD + L-Proline ⇌ NADH + 2 H+ + 1-Pyrroline-5-carboxylate in the cytosol. L-Proline:NAD+ 5-oxidoreductase (EC 1.5.1.2), encoded by ARTH_RS16975.
- H2O + NAD + L-Glutamate5-semialdehyde → NADH + L-Glutamate + 2 H+ in the cytosol. L-Glutamate 5-semialdehyde:NAD+ oxidoreductase (EC 1.2.1.88, 1.5.1.12), encoded by ARTH_RS19675.
- Acetyl-CoA + L-Glutamate → CoA + H+ + N-Acetyl-L-glutamate in the cytosol. Acetyl-CoA:L-glutamate N-acetyltransferase (EC 2.3.1.1), encoded by ARTH_RS00890 and ARTH_RS16550.
- L-Glutamate + N-Acetylornithine ⇌ Ornithine + N-Acetyl-L-glutamate in the cytosol. N2-Acetyl-L-ornithine:L-glutamate N-acetyltransferase (EC 2.3.1.35), encoded by ARTH_RS07595.
- Ornithine → NH3 + L-Proline in the cytosol. L-ornithine ammonia-lyase (cyclizing; L-proline-forming) (EC 4.3.1.12), encoded by ARTH_RS18240.
- H2O + N-Acetylornithine ⇌ Acetate + Ornithine in the cytosol. N2-Acetyl-L-ornithine amidohydrolase (EC 3.5.1.14, 3.5.1.16), encoded by ARTH_RS08960.
- Ornithine + Carbamoylphosphate → Phosphate + H+ + Citrulline in the cytosol. Carbamoyl-phosphate:L-ornithine carbamoyltransferase (EC 2.1.3.3), encoded by ARTH_RS07610.
- Ornithine + H+ → CO2 + Putrescine in the cytosol. L-ornithine carboxy-lyase (putrescine-forming) (EC 4.1.1.17), no gene assigned.
- ATP + N-Acetyl-L-glutamate ⇌ ADP + n-acetylglutamyl-phosphate in the cytosol. ATP:N-acetyl-L-glutamate 5-phosphotransferase (EC 2.7.2.8), encoded by ARTH_RS07600.
- NADPH + H+ + n-acetylglutamyl-phosphate → NADP + Phosphate + 2-Acetamido-5-oxopentanoate in the cytosol. N-acetyl-L-glutamate-5-semialdehyde:NADP+ 5-oxidoreductase (phosphrylating) (EC 1.2.1.38), encoded by ARTH_RS07590.
- H2O + 4-Guanidinobutanamide → NH3 + 4-Guanidinobutanoate in the cytosol. 4-Guanidinobutanamide amidohydrolase (EC 3.5.1.4), encoded by ARTH_RS03745.
- FAD + trans-4-Hydroxy-L-proline ⇌ FADH2 + 3-Hydroxy-L-1-pyrroline-5-carboxylate in the cytosol. trans-4-Hydroxy-L-proline:(acceptor) oxidoreductase (EC 1.5.-.-), encoded by ARTH_RS19675.
- H2O + NADP + 4-Aminobutanal → NADPH + 2 H+ + GABA in the cytosol. 4-Aminobutyraldehyde:NAD+ oxidoreductase (EC 1.2.1.3), encoded by ARTH_RS08760 and ARTH_RS15695 and ARTH_RS17800 and ARTH_RS09415 and ARTH_RS09585 and ARTH_RS18220 and ARTH_RS18060 and ARTH_RS11955.
- H2O + NAD + 4-Aminobutanal → NADH + 2 H+ + GABA in the cytosol. 4-aminobutanal:NAD+ 1-oxidoreductase (EC 1.2.1.-, 1.2.1.19, 1.2.1.3), encoded by (ARTH_RS08760 and ARTH_RS15695 and ARTH_RS17800 and ARTH_RS09415 and ARTH_RS09585 and ARTH_RS18220 and ARTH_RS18060 and ARTH_RS11955) or ARTH_RS15730.
- H2O + 3 H+ + Allophanate → 2 CO2 + 2 NH3 in the cytosol. Urea-1-carboxylate amidohydrolase (EC 3.5.1.54), encoded by ARTH_RS18595 or ARTH_RS00510.
- H2O + Agmatine → NH3 + N-Carbamoylputrescine in the cytosol. Agmatine iminohydrolase (EC 3.5.3.12), encoded by ARTH_RS03905.

Genes: ARTH_RS12085, ARTH_RS00890, ARTH_RS16550, ARTH_RS07595, ARTH_RS18240, ARTH_RS19675, ARTH_RS07605, ARTH_RS03745, ARTH_RS07600, ARTH_RS16975, ARTH_RS08960, ARTH_RS08760, ARTH_RS15695, ARTH_RS17800, ARTH_RS09415, ARTH_RS09585, ARTH_RS18220, ARTH_RS18060, ARTH_RS11955, ARTH_RS15730, ARTH_RS12080, ARTH_RS07590, ARTH_RS18595, ARTH_RS00510, ARTH_RS03905, ARTH_RS07610